Clusters of the STRING functional association network
Organism: Stenotrophomonas rhizophila

Mixed, incl. Acriflavin resistance protein, and RND efflux pump, membrane fusion protein: AHY57127.1, AHY57128.1, AHY57129.1, AHY57130.1, AHY57132.1, AHY57390.1, AHY57391.1, AHY57392.1, AHY57393.1, AHY57493.1, AHY57494.1, AHY57495.1, AHY57496.1, AHY57653.1, AHY57654.1, AHY57655.1, AHY57789.1, AHY57790.1, AHY57791.1, AHY57792.1, AHY57793.1, AHY57794.1, AHY57921.1, AHY57922.1, AHY58547.1, AHY58548.1, AHY58549.1, AHY59175.1, AHY59176.1, AHY59312.1, AHY59313.1, AHY59314.1, AHY59396.1, AHY59397.1, AHY59398.1, AHY59399.1, AHY59400.1, AHY59401.1, AHY59402.1, AHY59656.1, macB, AHY59658.1
Acriflavin resistance protein, and RND efflux pump, membrane fusion protein: AHY57127.1, AHY57128.1, AHY57129.1, AHY57130.1, AHY57132.1, AHY57390.1, AHY57391.1, AHY57392.1, AHY57393.1, AHY57493.1, AHY57494.1, AHY57495.1, AHY57496.1, AHY57653.1, AHY57654.1, AHY57655.1, AHY57921.1, AHY57922.1, AHY58547.1, AHY58548.1, AHY58549.1, AHY59175.1, AHY59176.1, AHY59312.1, AHY59313.1, AHY59314.1, AHY59396.1, AHY59397.1, AHY59398.1, AHY59399.1, AHY59400.1, AHY59401.1, AHY59402.1, AHY59656.1, macB, AHY59658.1
Acriflavin resistance protein, and RND efflux pump, membrane fusion protein: AHY57127.1, AHY57128.1, AHY57129.1, AHY57130.1, AHY57132.1, AHY57390.1, AHY57391.1, AHY57392.1, AHY57393.1, AHY57493.1, AHY57494.1, AHY57495.1, AHY57496.1, AHY57653.1, AHY57654.1, AHY57655.1, AHY57921.1, AHY57922.1, AHY58547.1, AHY58548.1, AHY58549.1, AHY59175.1, AHY59176.1, AHY59312.1, AHY59313.1, AHY59314.1, AHY59656.1, macB, AHY59658.1
Multidrug efflux transporter AcrB TolC docking domain, DN/DC subdomains, and RND efflux pump, membrane fusion protein: AHY57390.1, AHY57391.1, AHY57392.1, AHY57393.1, AHY57493.1, AHY57494.1, AHY57495.1, AHY57496.1, AHY57653.1, AHY57654.1, AHY57655.1, AHY58547.1, AHY58548.1, AHY58549.1, AHY59175.1, AHY59176.1, AHY59656.1, macB, AHY59658.1
Hydrophobe/amphiphile efflux-1 HAE1, and RND efflux pump, membrane fusion protein: AHY57653.1, AHY57654.1, AHY57655.1, AHY58547.1, AHY58548.1, AHY58549.1, AHY59175.1, AHY59176.1, AHY59656.1, macB, AHY59658.1
Mixed, incl. Palmitate, and Antibiotic resistance: AHY57653.1, AHY57654.1, AHY57655.1, AHY59656.1, macB, AHY59658.1
Mixed, incl. Lysine catabolic process, and Guanine catabolic process: AHY58407.1, efp, AHY58409.1, ubiG, AHY58411.1, AHY58575.1
Mixed, incl. AcrB/AcrD/AcrF family, and Barrel-sandwich domain of CusB or HlyD membrane-fusion: AHY57132.1, AHY57921.1, AHY57922.1, AHY59312.1, AHY59313.1, AHY59314.1
Mixed, incl. Hydrophobe/amphiphile efflux-1 HAE1, and Steroid metabolic process: AHY59396.1, AHY59397.1, AHY59398.1, AHY59399.1, AHY59400.1
Mixed, incl. Protein-L-isoaspartate(D-aspartate) O-methyltransferase, and AefR-like transcriptional repressor, C-terminal domain: AHY57789.1, AHY57790.1, AHY57791.1, AHY57792.1, AHY57793.1
Mixed, incl. MacB-like periplasmic core domain, and MacB, ATP-binding domain: AHY57609.1, AHY57610.1, AHY57612.1, AHY57613.1, AHY57614.1, AHY57615.1, AHY60284.1, AHY60285.1, AHY60667.1, AHY60668.1, AHY60669.1, AHY60670.1
Mixed, incl. MacB-like periplasmic core domain, and MacB, ATP-binding domain: AHY57609.1, AHY57610.1, AHY57612.1, AHY57613.1, AHY57614.1, AHY57615.1
Mixed, incl. Phospholipase activity, and Phospholipase/carboxylesterase/thioesterase: AHY60794.1, AHY60795.1, AHY60796.1, AHY60797.1, AHY60798.1, AHY60799.1, AHY60800.1
Mixed, incl. Palmitate, and Xenobiotic transmembrane transporter activity: AHY57744.1, AHY57745.1, AHY57746.1, AHY57747.1, AHY57748.1, AHY57749.1, AHY58097.1, AHY58763.1, AHY58764.1, emrB, AHY59664.1, AHY59665.1, AHY59666.1, AHY59667.1, AHY59744.1, AHY59745.1, AHY59746.1, AHY60214.1, AHY60215.1, AHY61014.1, AHY61015.1, AHY61016.1, AHY61017.1, AHY61018.1, AHY61019.1, AHY61021.1, AHY61022.1
Mixed, incl. Xenobiotic transmembrane transporter activity, and Drug resistance transporter EmrB-like: AHY57744.1, AHY57745.1, AHY57746.1, AHY57747.1, AHY57748.1, AHY57749.1, AHY58097.1, emrB, AHY59664.1, AHY59665.1, AHY59666.1, AHY59667.1, AHY59744.1, AHY59745.1, AHY59746.1
Mixed, incl. MFS_1 like family, and Transcription regulators MarR/SlyA-like: emrB, AHY59664.1, AHY59665.1, AHY59666.1, AHY59667.1
Mixed, incl. Universal stress protein A family, and Palmitate: AHY57744.1, AHY57745.1, AHY57746.1, AHY57747.1, AHY57748.1, AHY57749.1
Mixed, incl. Fusaric acid resistance protein-like, and Transcription regulators MarR/SlyA-like: AHY61015.1, AHY61016.1, AHY61017.1, AHY61018.1, AHY61019.1
Mixed, incl. Cytochrome c-like domain, and D-amino-acid dehydrogenase activity: AHY57719.1, AHY59315.1, AHY59316.1, AHY60179.1, AHY60958.1, AHY60959.1, AHY60960.1, AHY60961.1, AHY60962.1, AHY60963.1, AHY60964.1, AHY60965.1, AHY60966.1, AHY60967.1, AHY60968.1
Mixed, incl. Armadillo-type fold, and ABC transporter, lipoprotein release, LolD-like: AHY60962.1, AHY60963.1, AHY60964.1, AHY60965.1, AHY60967.1
Cytochrome c-like domain, and Oxidoreductase activity: AHY57719.1, AHY59315.1, AHY59316.1, AHY60960.1, AHY60966.1
Mixed, incl. Terpenoid backbone biosynthesis, and Exodeoxyribonuclease VII complex: AHY58236.1, xseB, tilS, AHY58239.1, AHY58241.1, dcd, dxs, xseA, ispF, ispD, ftsB, AHY59510.1, pyrG, AHY59512.1, uppS, AHY59693.1, dxr, rseP, AHY59811.1, AHY59812.1, ispH, lspA, AHY59816.1, murJ, AHY59929.1
Mixed, incl. Transporter complex, and Carotenoid biosynthesis: AHY57204.1, AHY57205.1, AHY57206.1, AHY57208.1, AHY57209.1, AHY57210.1, AHY58260.1, AHY58757.1, AHY59581.1, AHY59582.1, AHY59583.1, AHY59584.1, AHY59585.1, AHY59586.1, AHY59587.1, AHY59588.1, AHY59590.1, AHY59591.1, AHY59767.1, AHY59768.1, AHY59769.1, AHY59770.1, AHY59771.1
Mixed, incl. Terpenoid backbone biosynthesis, and Exodeoxyribonuclease VII complex: AHY58236.1, xseB, tilS, AHY58239.1, AHY58241.1, dcd, dxs, xseA, ispF, ispD, ftsB, AHY59510.1, pyrG, AHY59512.1, uppS, AHY59693.1, dxr, rseP, AHY59929.1
Mixed, incl. ABC-2 family transporter protein, and ABC-2 type transporter: AHY57204.1, AHY57205.1, AHY57206.1, AHY57208.1, AHY57209.1, AHY57210.1, AHY59581.1, AHY59582.1, AHY59583.1, AHY59767.1, AHY59768.1, AHY59769.1, AHY59770.1, AHY59771.1
Mixed, incl. ABC-2 family transporter protein, and Membrane fusion protein, biotin-lipoyl like domain: AHY59581.1, AHY59582.1, AHY59583.1, AHY59768.1, AHY59769.1, AHY59770.1, AHY59771.1
Mixed, incl. ferredoxin-NADP+ reductase activity, and Peptidase S33: AHY57204.1, AHY57205.1, AHY57206.1, AHY57208.1, AHY57209.1, AHY57210.1
Isoprene biosynthesis, and Cytidylyltransferase family: dxs, ispF, ispD, ftsB, uppS, AHY59693.1, dxr, rseP
Mixed, incl. Carotenoid biosynthesis, and Steroid biosynthesis: AHY58260.1, AHY58757.1, AHY59584.1, AHY59585.1, AHY59586.1, AHY59587.1, AHY59588.1
Mixed, incl. Acetyltransferase (GNAT) domain, and Ubiquinone binding: AHY57556.1, AHY57557.1, AHY57558.1, AHY57559.1, AHY57560.1, AHY59218.1, AHY59219.1, AHY59377.1, AHY59378.1, AHY59380.1, AHY59381.1, AHY59382.1, AHY60461.1, AHY60462.1
Mixed, incl. Ubiquinone binding, and Molybdopterin synthase/thiamin biosynthesis sulphur carrier, beta-grasp: AHY59377.1, AHY59378.1, AHY59380.1, AHY59381.1, AHY59382.1
Mixed, incl. Fusaric acid resistance protein-like, and Phospholipase D-like domain: AHY57556.1, AHY57557.1, AHY57558.1, AHY57559.1, AHY57560.1
Mixed, incl. Nicotinate and nicotinamide metabolism, and Protein of unknown function DUF3106: AHY57112.1, AHY57113.1, AHY57509.1, AHY57510.1, AHY57511.1, AHY57512.1, dctA, ppnK, AHY59014.1, AHY59015.1, AHY59602.1, AHY59782.1, AHY59783.1, AHY60203.1, AHY60204.1, AHY60205.1, AHY60206.1, AHY60207.1, AHY60208.1, AHY60484.1, AHY60673.1, AHY60674.1, AHY60675.1, AHY60676.1
Mixed, incl. NAD(P)+ transhydrogenase activity, and Protein of unknown function DUF3106: AHY57509.1, AHY57510.1, AHY57511.1, AHY57512.1, ppnK, AHY59602.1, AHY59782.1, AHY59783.1, AHY60203.1, AHY60204.1, AHY60205.1, AHY60206.1, AHY60207.1, AHY60208.1
NAD(P)+ transhydrogenase activity, and NAD+ kinase activity: ppnK, AHY59602.1, AHY60203.1, AHY60204.1, AHY60208.1
Mixed, incl. Multi antimicrobial extrusion protein, and Protein of unknown function DUF3106: AHY57509.1, AHY57510.1, AHY57511.1, AHY57512.1, AHY59782.1, AHY59783.1
Mixed, incl. Major facilitator, sugar transporter-like, and Dicarboxylic acid transport: AHY57112.1, AHY57113.1, dctA, AHY59014.1, AHY59015.1, AHY60484.1, AHY60673.1, AHY60674.1, AHY60675.1, AHY60676.1
Mixed, incl. Dicarboxylic acid transport, and Sulfur amino acid transmembrane transporter activity: dctA, AHY60673.1, AHY60674.1, AHY60675.1, AHY60676.1
Mixed, incl. LytTr DNA-binding domain, and Histidine kinase: AHY57581.1, AHY57582.1, AHY57663.1, AHY57664.1, AHY57665.1, AHY58137.1, AHY58138.1, AHY58630.1, AHY58631.1, AHY58667.1, AHY58668.1, AHY58669.1, AHY58670.1, AHY58671.1, AHY58672.1, AHY58734.1, AHY58735.1, AHY58736.1, AHY58737.1, AHY59150.1, AHY60255.1, AHY60256.1, AHY60257.1, AHY60472.1, AHY60473.1, AHY60474.1, AHY60561.1, AHY60562.1
Mixed, incl. Histidine kinase, and LytTr DNA-binding domain: AHY57581.1, AHY57582.1, AHY58630.1, AHY58631.1, AHY58734.1, AHY58735.1, AHY58736.1, AHY58737.1, AHY60255.1, AHY60256.1, AHY60257.1, AHY60472.1, AHY60473.1, AHY60474.1, AHY60561.1, AHY60562.1
